A KEGG organism pathway
Organism: Morus notabilis (Eukaryotes > Plants > Eudicots > Mulberry family)
Genes are placed on KEGG's reference pathway by orthology. The organism may not use every step.

Reactions:
* O-1-Alk-1-enyl-2-acyl-sn-glycero-3-phosphoethanolamine => 1-(1-Alkenyl)-sn-glycero-3-phosphoethanolamine. O-1-Alk-1-enyl-2-acyl-sn-glycero-3-phosphoethanolamine + H2O <=> 1-(1-Alkenyl)-sn-glycero-3-phosphoethanolamine + Carboxylate (R07379, EC 3.1.1.4). Catalysed by secretory phospholipase A2: 21389021; TAG lipase / steryl ester hydrolase / phospholipase A2 / LPA acyltransferase: 21398622.
* O-1-Alk-1-enyl-2-acyl-sn-glycero-3-phosphoethanolamine => 1-Alkenyl-2-acylglycerol. O-1-Alk-1-enyl-2-acyl-sn-glycero-3-phosphoethanolamine + H2O <=> 1-Alkenyl-2-acylglycerol + Ethanolamine phosphate (R07381, EC 3.1.4.3). Catalysed by phospholipase C: 21386123, 21393417, 21404850, 21406599.
* O-1-Alk-1-enyl-2-acyl-sn-glycero-3-phosphoethanolamine <=> 1-Alkenyl-2-acylglycerol. O-1-Alk-1-enyl-2-acyl-sn-glycero-3-phosphoethanolamine + CMP <=> 1-Alkenyl-2-acylglycerol + CDP-ethanolamine (R07384, EC 2.7.8.1). Catalysed by ethanolaminephosphotransferase: 21409196.
* O-1-Alk-1-enyl-2-acyl-sn-glycero-3-phosphoethanolamine => 2-Acyl-1-(1-alkenyl)-sn-glycero-3-phosphate. O-1-Alk-1-enyl-2-acyl-sn-glycero-3-phosphoethanolamine + H2O <=> 2-Acyl-1-(1-alkenyl)-sn-glycero-3-phosphate + Ethanolamine (R07385, EC 3.1.4.4). Catalysed by phospholipase D1/2: 112093610, 21387316, 21388716, 21394887, 21397448, 21403667, 21405914, 21408466, 21409260; phospholipase D3/4: 21396388.
* 1-Organyl-2-lyso-sn-glycero-3-phosphocholine => 2-Acetyl-1-alkyl-sn-glycero-3-phosphocholine. Acetyl-CoA + 1-Organyl-2-lyso-sn-glycero-3-phosphocholine <=> CoA + 2-Acetyl-1-alkyl-sn-glycero-3-phosphocholine (R03437, EC 2.3.1.67). Catalysed by lysophosphatidylcholine acyltransferase / lyso-PAF acetyltransferase: 21403661, 21404066; lysophospholipid acyltransferase: 21393870.
* 1-Organyl-2-lyso-sn-glycero-3-phosphocholine => 1-Radyl-2-acyl-sn-glycero-3-phosphocholine. Acyl-CoA + 1-Organyl-2-lyso-sn-glycero-3-phosphocholine <=> CoA + 1-Radyl-2-acyl-sn-glycero-3-phosphocholine (R03438, EC 2.3.1.23). Catalysed by lysophosphatidylcholine acyltransferase / lyso-PAF acetyltransferase: 21403661, 21404066.
* 1-Radyl-2-acyl-sn-glycero-3-phosphocholine => 1-Organyl-2-lyso-sn-glycero-3-phosphocholine. 1-Radyl-2-acyl-sn-glycero-3-phosphocholine + H2O <=> 1-Organyl-2-lyso-sn-glycero-3-phosphocholine + Carboxylate (R07387, EC 3.1.1.4). Catalysed by secretory phospholipase A2: 21389021; TAG lipase / steryl ester hydrolase / phospholipase A2 / LPA acyltransferase: 21398622.
* 1-Alkyl-2-acylglycerol => 1-Alkyl-2-acylglycerophosphoethanolamine. CDP-ethanolamine + 1-Alkyl-2-acylglycerol <=> CMP + 1-Alkyl-2-acylglycerophosphoethanolamine (R06364, EC 2.7.8.1). Catalysed by ethanolaminephosphotransferase: 21409196.

Compounds on the reference map, across all species:
sn-Glycero-3-phosphocholine; Plasmenylcholine; sn-Glycero-3-phosphoethanolamine; 2-Acetyl-1-alkyl-sn-glycero-3-phosphate; 1-Alkyl-sn-glycerol; 1-Alkyl-2-acylglycerol; Acylglycerone phosphate; 1-Alkenyl-2-acylglycerol; O-Alkylglycerone phosphate; 1-Alkyl-2-acetyl-sn-glycerol; 1-Alkyl-sn-glycero-3-phosphate; 1-Organyl-2-lyso-sn-glycero-3-phosphocholine; 1-O-Alkyl-2-acetyl-3-acyl-sn-glycerol; 1-Alkyl-2-acylglycerophosphoethanolamine; 1-(1-Alkenyl)-sn-glycero-3-phosphocholine; 2-Acetyl-1-alkyl-sn-glycero-3-phosphocholine; 1-(1-Alkenyl)-sn-glycero-3-phosphoethanolamine; O-1-Alk-1-enyl-2-acyl-sn-glycero-3-phosphoethanolamine; 1-Radyl-2-acyl-sn-glycero-3-phosphocholine; 2-Acyl-1-alkyl-sn-glycero-3-phosphate; 1-(1-Alkenyl)-sn-glycerol; 1-(1-Alkenyl)-sn-glycero-3-phosphate; 2-Acyl-1-(1-alkenyl)-sn-glycero-3-phosphate; Seminolipid; Galactosyl-1-alkyl-2-acylglycerol

The pathway described above: Ether lipid metabolism - Morus notabilis
KEGG pathway mnt00565
Class: Metabolism > Lipid metabolism

Related pathways:
* Glycerophospholipid metabolism
